# Carotenoid biosynthesis - Staphylococcus shinii
KEGG pathway spsd00906
Organism: Staphylococcus shinii (Prokaryotes > Bacteria > Bacilli > Staphylococcus)
Derived from the reference map by orthology, which does not show that the pathway is active here.
Only part of this genome's gene assignments is listed here.
Class: Metabolism > Metabolism of terpenoids and polyketides

Staphyloxanthin biosynthesis, bacteria, farnesyl-PP => staphyloxanthin (module M01038, complete in this genome)
(1) trans,trans-Farnesyl diphosphate => Presqualene diphosphate. 2 trans,trans-Farnesyl diphosphate <=> Diphosphate + Presqualene diphosphate (R00702, EC 2.5.1.96). Catalysed by 4,4'-diapophytoene synthase: JMB28_00830.
(2) Presqualene diphosphate => 4,4'-Diapophytoene. Presqualene diphosphate <=> 4,4'-Diapophytoene + Diphosphate (R09793, EC 2.5.1.96). Catalysed by 4,4'-diapophytoene synthase: JMB28_00830.
(3) 4,4'-Diapophytoene => 4,4'-Diaponeurosporene. 4,4'-Diapophytoene + 3 FAD <=> 4,4'-Diaponeurosporene + 3 FADH2 (R07653, EC 1.3.8.2). Catalysed by 4,4'-diapophytoene desaturase: crtI (JMB28_00835).
(4) 4,4'-Diaponeurosporene => 4,4'-Diaponeurosporen-4-al. 4,4'-Diaponeurosporene + 2 Reduced acceptor + 2 Oxygen <=> 4,4'-Diaponeurosporen-4-al + 2 Acceptor + 3 H2O (R09727, EC 1.14.99.44). Catalysed by diapolycopene oxygenase: JMB28_00820.
(5) 4,4'-Diaponeurosporen-4-al => 4,4'-Diaponeurosporenic acid. 4,4'-Diaponeurosporen-4-al + Reduced acceptor + Oxygen <=> 4,4'-Diaponeurosporenic acid + Acceptor + H2O (R09728, EC 1.2.99.-). Catalysed by 4,4'-diapolycopenoate synthase / 4,4'-diaponeurosporenal dehydrogenase: JMB28_05070; diapolycopene oxygenase: JMB28_00820.
(6) 4,4'-Diaponeurosporenic acid => Glucosyl-4,4'-diaponeurosporenoate. Reaction R07655.
(7) Glucosyl-4,4'-diaponeurosporenoate <=> Staphyloxanthin (R07656, EC 2.3.1.-). Catalysed by glycosyl-4,4'-diaponeurosporenoate acyltransferase: JMB28_00815.

Further reactions
  4,4'-Diaponeurosporene => 4,4'-Diaponeurosporenic acid. 4,4'-Diaponeurosporene + 3 Reduced acceptor + 3 Oxygen <=> 4,4'-Diaponeurosporenic acid + 3 Acceptor + 4 H2O (R07654). Catalysed by diapolycopene oxygenase: JMB28_00820.
  4,4'-Diaponeurosporene => 4,4'-Diapolycopene. 4,4'-Diaponeurosporene + FAD <=> 4,4'-Diapolycopene + FADH2 (R09746, EC 1.3.8.2). Catalysed by 4,4'-diapophytoene desaturase: crtI.
  4,4'-Diapolycopene => 4,4'-Diapolycopenedial. 4,4'-Diapolycopene + 4 Reduced acceptor + 4 Oxygen <=> 4,4'-Diapolycopenedial + 4 Acceptor + 6 H2O (R09671, EC 1.14.99.44). Catalysed by diapolycopene oxygenase: JMB28_00820.
  4,4'-Diapolycopenedial => 4,4'-Diapolycopene-4,4'-dioate. 4,4'-Diapolycopenedial + 2 H2O + 2 Acceptor <=> 4,4'-Diapolycopene-4,4'-dioate + 2 Reduced acceptor (R11914, EC 1.2.99.10). Catalysed by 4,4'-diapolycopenoate synthase / 4,4'-diaponeurosporenal dehydrogenase: JMB28_05070.

Modules complete in this genome
  Staphyloxanthin biosynthesis, bacteria, farnesyl-PP => staphyloxanthin (M01038)
